Phenylalanine, tyrosine and tryptophan biosynthesis - Rhodocytophaga rosea
KEGG pathway rhoz00400
Organism: Rhodocytophaga rosea (Prokaryotes > Bacteria > Bacteroidota > Rhodocytophaga)
Projected from a reference pathway through KEGG orthologs, so not all of it need apply to this organism.
Class: Metabolism > Amino acid metabolism

## Tryptophan biosynthesis, chorismate => tryptophan (module M00023, complete in this genome)
Step 1: Chorismate => Anthranilate. Chorismate + Ammonia <=> Anthranilate + Pyruvate + H2O (R00985, EC 4.1.3.27). Catalysed by anthranilate synthase component I: GXP67_19465; anthranilate synthase component II: GXP67_19455. Alternatively: Chorismate + L-Glutamine <=> Anthranilate + Pyruvate + L-Glutamate (R00986, EC 4.1.3.27). Catalysed by anthranilate synthase component I: GXP67_19465; anthranilate synthase component II: GXP67_19455.
Step 2: Anthranilate <=> N-(5-Phospho-D-ribosyl)anthranilate. N-(5-Phospho-D-ribosyl)anthranilate + Diphosphate <=> Anthranilate + 5-Phospho-alpha-D-ribose 1-diphosphate (R01073, EC 2.4.2.18). Catalysed by anthranilate phosphoribosyltransferase: trpD (GXP67_19450).
Step 3: N-(5-Phospho-D-ribosyl)anthranilate <=> 1-(2-Carboxyphenylamino)-1-deoxy-D-ribulose 5-phosphate (R03509, EC 5.3.1.24). Catalysed by phosphoribosylanthranilate isomerase: GXP67_19440.
Step 4: 1-(2-Carboxyphenylamino)-1-deoxy-D-ribulose 5-phosphate <=> Indoleglycerol phosphate. 1-(2-Carboxyphenylamino)-1-deoxy-D-ribulose 5-phosphate <=> Indoleglycerol phosphate + CO2 + H2O (R03508, EC 4.1.1.48). Catalysed by indole-3-glycerol phosphate synthase: trpC (GXP67_19445).
Step 5: Indoleglycerol phosphate <=> L-Tryptophan. L-Serine + Indoleglycerol phosphate <=> L-Tryptophan + D-Glyceraldehyde 3-phosphate + H2O (R02722, EC 4.2.1.20). Catalysed by tryptophan synthase alpha chain: GXP67_09630; tryptophan synthase beta chain: trpB (GXP67_19430); tryptophan synthase beta chain: GXP67_19460.

## Shikimate pathway, phosphoenolpyruvate + erythrose-4P => chorismate (module M00022, partly present)
Step 1: Phosphoenolpyruvate + D-Erythrose 4-phosphate => 2-Dehydro-3-deoxy-D-arabino-heptonate 7-phosphate. Phosphoenolpyruvate + D-Erythrose 4-phosphate + H2O <=> 2-Dehydro-3-deoxy-D-arabino-heptonate 7-phosphate + Orthophosphate (R01826, EC 2.5.1.54). Catalysed by 3-deoxy-7-phosphoheptulonate synthase: aroF (GXP67_09660).
Step 2: 2-Dehydro-3-deoxy-D-arabino-heptonate 7-phosphate => 3-Dehydroquinate. 2-Dehydro-3-deoxy-D-arabino-heptonate 7-phosphate <=> 3-Dehydroquinate + Orthophosphate (R03083, EC 4.2.3.4). Catalysed by 3-dehydroquinate synthase: aroB (GXP67_05275), GXP67_14175.
Step 3: 3-Dehydroquinate <=> 3-Dehydroshikimate. 3-Dehydroquinate <=> 3-Dehydroshikimate + H2O (R03084, EC 4.2.1.10). Catalysed by 3-dehydroquinate dehydratase II: aroQ (GXP67_15000).
Step 4: 3-Dehydroshikimate <=> Shikimate. Reaction R02413. No gene is listed for this step.
Step 5: Shikimate => Shikimate 3-phosphate. ATP + Shikimate <=> ADP + Shikimate 3-phosphate (R02412, EC 2.7.1.71). Catalysed by shikimate kinase: GXP67_08675.
Step 6: Shikimate 3-phosphate <=> 5-O-(1-Carboxyvinyl)-3-phosphoshikimate. Phosphoenolpyruvate + Shikimate 3-phosphate <=> Orthophosphate + 5-O-(1-Carboxyvinyl)-3-phosphoshikimate (R03460, EC 2.5.1.19). Catalysed by 3-phosphoshikimate 1-carboxyvinyltransferase: GXP67_27265.
Step 7: 5-O-(1-Carboxyvinyl)-3-phosphoshikimate => Chorismate. 5-O-(1-Carboxyvinyl)-3-phosphoshikimate <=> Chorismate + Orthophosphate (R01714, EC 4.2.3.5). Catalysed by chorismate synthase: aroC (GXP67_20565).

## Phenylalanine biosynthesis, chorismate => phenylpyruvate => phenylalanine (module M00024, partly present)
Step 1: Chorismate <=> Prephenate (R01715, EC 5.4.99.5). Catalysed by chorismate mutase: GXP67_31915; chorismate mutase / prephenate dehydratase: pheA (GXP67_32130).
Step 2: Prephenate => Phenylpyruvate. Prephenate <=> Phenylpyruvate + H2O + CO2 (R01373, EC 4.2.1.51). Catalysed by chorismate mutase / prephenate dehydratase: pheA.
Step 3: Phenylpyruvate <=> L-Phenylalanine. L-Phenylalanine + 2-Oxoglutarate <=> Phenylpyruvate + L-Glutamate (R00694, EC 2.6.1.1, 2.6.1.9). Catalysed by aspartate aminotransferase: GXP67_09455; histidinol-phosphate aminotransferase: GXP67_18995, GXP67_19000, hisC (GXP67_27525).

## Tyrosine biosynthesis, chorismate => HPP => tyrosine (module M00025, partly present)
Step 1: Chorismate <=> Prephenate. Reaction R01715 (GXP67_31915, pheA), as in step 1 of module M00024.
Step 2: Prephenate <=> 3-(4-Hydroxyphenyl)pyruvate. Prephenate + NAD+ <=> 3-(4-Hydroxyphenyl)pyruvate + CO2 + NADH + H+ (R01728, EC 1.3.1.12). Catalysed by prephenate dehydrogenase: GXP67_14970.
Step 3: 3-(4-Hydroxyphenyl)pyruvate <=> L-Tyrosine. L-Tyrosine + 2-Oxoglutarate <=> 3-(4-Hydroxyphenyl)pyruvate + L-Glutamate (R00734, EC 2.6.1.1, 2.6.1.9). Catalysed by aspartate aminotransferase: GXP67_09455; histidinol-phosphate aminotransferase: GXP67_18995, GXP67_19000, hisC.

## Further reactions
- L-Arogenate => L-Phenylalanine. L-Arogenate <=> L-Phenylalanine + H2O + CO2 (R00691, EC 4.2.1.51). Catalysed by chorismate mutase / prephenate dehydratase: pheA.
- Indoleglycerol phosphate <=> Indole. Indoleglycerol phosphate <=> Indole + D-Glyceraldehyde 3-phosphate (R02340, EC 4.2.1.20). Catalysed by tryptophan synthase alpha chain: GXP67_09630; tryptophan synthase beta chain: trpB; tryptophan synthase beta chain: GXP67_19460.
- Indole => L-Tryptophan. L-Serine + Indole <=> L-Tryptophan + H2O (R00674, EC 4.2.1.20). Catalysed by tryptophan synthase alpha chain: GXP67_09630; tryptophan synthase beta chain: trpB; tryptophan synthase beta chain: GXP67_19460.
- L-Phenylalanine => L-Tyrosine. Tetrahydrobiopterin + L-Phenylalanine + Oxygen <=> Dihydrobiopterin + L-Tyrosine + H2O (R01795, EC 1.14.16.1). Catalysed by phenylalanine-4-hydroxylase: phhA (GXP67_22380).

## Modules complete in this genome
- Tryptophan biosynthesis, chorismate => tryptophan (M00023)
